A KEGG organism pathway
Organism: Triplophysa rosa (Eukaryotes > Animals > Fishes > Cypriniformes)
Genes are placed on KEGG's reference pathway by orthology. The organism may not use every step.

Interactions and regulation (reference wiring, genes placed by orthology):
* The complex of atrip + atr phosphorylates fancm, fanca, fancg and fanci.
* fancm binds faap24 and cenps/cenpx.
* faap24 binds telo2.
* telo2 activates atr.
* The complex of usp1 + wdr48a/wdr48b inhibits fancl.
* The complex of fancm + fancg + fancl + faap100 + fanca + cenps/cenpx + fancc + faap24 + hes4/hes1/130553883 [HES1] + fance + fancf ubiquitinates fanci and fancd2.
* fancd2 activates brca2 and fan1.
* fan1 activates the complex of mlh1 + pms2.
* The complex of blm + rmi1 + rmi2 + top3a/top3b binds fancm and rpa1/rpa2/rpa3.
* brip1 binds the complex of palb2 + brca2.
* brip1 activates the complex of mlh1 + pms2.
* The complex of palb2 + brca2 activates rad51c.

Genes:
* rev3l (130565954): DNA polymerase zeta [K02350; EC 2.7.7.7]
* top3a (130561582): DNA topoisomerase III [K03165; EC 5.6.2.1]
* top3b (130566787): DNA topoisomerase III [K03165; EC 5.6.2.1]
* polh (130559199): DNA polymerase eta [K03509; EC 2.7.7.7]
* poli (130570745): DNA polymerase iota [K03510; EC 2.7.7.7]
* polk (130569581): DNA polymerase kappa [K03511; EC 2.7.7.7]
* rev1 (130555497): DNA repair protein REV1 [K03515; EC 2.7.7.-]
* hes4 (130545082): hairy and enhancer of split 1 [K06054]
* 130553883: hairy and enhancer of split 1 [K06054]
* hes1 (130556689): hairy and enhancer of split 1 [K06054]
* atr (130554319): serine/threonine-protein kinase ATR [K06640; EC 2.7.11.1]
* rpa1 (130564721): replication factor A1 [K07466]
* mlh1 (130558704): DNA mismatch repair protein MLH1 [K08734]
* brca2 (130565172): breast cancer 2 susceptibility protein [K08775]
* 130561228: crossover junction endonuclease MUS81-like [K08991; EC 3.1.22.-]
* slx4 (130548976): structure-specific endonuclease subunit SLX4 (BTB/POZ domain-containing protein 12) [K10484]
* fancl (130559229): E3 ubiquitin-protein ligase FANCL [K10606; EC 2.3.2.27]
* rpa2 (130558666): replication factor A2 [K10739]
* rpa3 (130567031): replication factor A3 [K10740]
* ercc4 (130569058): DNA excision repair protein ERCC-4 [K10848; EC 3.1.-.-]
* ercc1 (130555964): DNA excision repair protein ERCC-1 [K10849]
* pms2 (130569021): DNA mismatch repair protein PMS2 [K10858]
* rad51c (130546188): RAD51-like protein 2 [K10870]
* fanca (130549450): fanconi anemia group A protein [K10888]
* fancc (130568059): fanconi anemia group C protein [K10890]
* fancd2 (130552549): fanconi anemia group D2 protein [K10891]
* fance (130568218): fanconi anemia group E protein [K10892]
* fancf (130549751): fanconi anemia group F protein [K10893]
* fancg (130566288): fanconi anemia group G protein [K10894]
* fanci (130551894): fanconi anemia group I protein [K10895]
* fancm (130560187): fanconi anemia group M protein [K10896]
* palb2 (130553714): partner and localizer of BRCA2 [K10897]
* faap24 (130551700): fanconi anemia-associated protein [K10898]
* blm (130562790): bloom syndrome protein [K10901; EC 5.6.2.4]
* atrip (130548732): ATR interacting protein [K10905]
* rmi1 (130568368): RecQ-mediated genome instability protein 1 [K10990]
* faap100 (130569052): fanconi anemia core complex 100 kDa subunit [K10993]
* telo2 (130546972): telomere length regulation protein [K11137]
* cenps (130556670): centromere protein S [K11511]
* usp1 (130557116): ubiquitin carboxyl-terminal hydrolase 1 [K11832; EC 3.4.19.12]
* slx1b (130555896): structure-specific endonuclease subunit SLX1 [K15078; EC 3.6.1.-]
* cenpx (130563054): centromere protein X [K15360]
* wdr48a (130547079): WD repeat-containing protein 48 [K15361]
* wdr48b (130554757): WD repeat-containing protein 48 [K15361]
* brip1 (130564884): fanconi anemia group J protein [K15362; EC 5.6.2.3]
* fan1 (130562781): fanconi-associated nuclease 1 [K15363; EC 3.1.21.-, 3.1.4.1]
* rmi2 (130561565): RecQ-mediated genome instability protein 2 [K15365]
* poln (130571981): DNA polymerase nu [K16618; EC 2.7.7.7]

This pathway is Fanconi anemia pathway - Triplophysa rosa.
KEGG pathway tros03460
Class: Genetic Information Processing > Replication and repair
